Peptidoglycan biosynthesis - Mesorhizobium jarvisii
KEGG pathway mjr00550
Organism: Mesorhizobium jarvisii (Prokaryotes > Bacteria > Alphaproteobacteria > Mesorhizobium)
The steps and any description are KEGG's general ones. This genome's genes are matched to them by orthology.
Class: Metabolism > Glycan biosynthesis and metabolism

Reactions
UDP-N-acetyl-alpha-D-glucosamine => UDP-N-acetyl-3-(1-carboxyvinyl)-D-glucosamine. Phosphoenolpyruvate + UDP-N-acetyl-alpha-D-glucosamine <=> UDP-N-acetyl-3-(1-carboxyvinyl)-D-glucosamine + Orthophosphate (R00660, EC 2.5.1.7). Catalysed by UDP-N-acetylglucosamine 1-carboxyvinyltransferase: murA (EB229_12535), murA (EB229_29965).
UDP-N-acetyl-3-(1-carboxyvinyl)-D-glucosamine => UDP-N-acetylmuramate. UDP-N-acetylmuramate + NAD+ <=> UDP-N-acetyl-3-(1-carboxyvinyl)-D-glucosamine + NADH + H+ (R03191, EC 1.3.1.98). Catalysed by UDP-N-acetylmuramate dehydrogenase: murB (EB229_18725).
UDP-N-acetylmuramate => UDP-N-acetylmuramoyl-L-alanine. ATP + UDP-N-acetylmuramate + L-Alanine <=> ADP + Orthophosphate + UDP-N-acetylmuramoyl-L-alanine (R03193, EC 6.3.2.8). Catalysed by UDP-N-acetylmuramate--alanine ligase: EB229_18720.
UDP-N-acetylmuramoyl-L-alanine => UDP-N-acetylmuramoyl-L-alanyl-D-glutamate. ATP + UDP-N-acetylmuramoyl-L-alanine + D-Glutamate <=> ADP + Orthophosphate + UDP-N-acetylmuramoyl-L-alanyl-D-glutamate (R02783, EC 6.3.2.9). Catalysed by UDP-N-acetylmuramoylalanine--D-glutamate ligase: EB229_18705.
UDP-N-acetylmuramoyl-L-alanyl-gamma-D-glutamyl-L-lysine + D-Alanyl-D-alanine => UDPMurNAc(oyl-L-Ala-D-gamma-Glu-L-Lys-D-Ala-D-Ala). ATP + UDP-N-acetylmuramoyl-L-alanyl-gamma-D-glutamyl-L-lysine + D-Alanyl-D-alanine <=> ADP + Orthophosphate + UDPMurNAc(oyl-L-Ala-D-gamma-Glu-L-Lys-D-Ala-D-Ala) (R04573, EC 6.3.2.10). Catalysed by UDP-N-acetylmuramoyl-tripeptide--D-alanyl-D-alanine ligase: EB229_18695.
UDPMurNAc(oyl-L-Ala-D-gamma-Glu-L-Lys-D-Ala-D-Ala) + di-trans,poly-cis-Undecaprenyl phosphate => MurAc(oyl-L-Ala-D-gamma-Glu-L-Lys-D-Ala-D-Ala)-diphospho-undecaprenol. UDPMurNAc(oyl-L-Ala-D-gamma-Glu-L-Lys-D-Ala-D-Ala) + di-trans,poly-cis-Undecaprenyl phosphate <=> UMP + MurAc(oyl-L-Ala-D-gamma-Glu-L-Lys-D-Ala-D-Ala)-diphospho-undecaprenol (R05629, EC 2.7.8.13). Catalysed by phospho-N-acetylmuramoyl-pentapeptide-transferase: EB229_18700.
MurAc(oyl-L-Ala-D-gamma-Glu-L-Lys-D-Ala-D-Ala)-diphospho-undecaprenol => Undecaprenyl-diphospho-N-acetylmuramoyl-(N-acetylglucosamine)-L-alanyl-gamma-D-glutamyl-L-lysyl-D-alanyl-D-alanine. MurAc(oyl-L-Ala-D-gamma-Glu-L-Lys-D-Ala-D-Ala)-diphospho-undecaprenol + UDP-N-acetyl-alpha-D-glucosamine <=> Undecaprenyl-diphospho-N-acetylmuramoyl-(N-acetylglucosamine)-L-alanyl-gamma-D-glutamyl-L-lysyl-D-alanyl-D-alanine + UDP (R05662, EC 2.4.1.227). Catalysed by UDP-N-acetylglucosamine--N-acetylmuramyl-(pentapeptide) pyrophosphoryl-undecaprenol N-acetylglucosamine transferase: murG (EB229_18715).
UDP-N-acetylmuramoyl-L-alanyl-D-glutamate => UDP-N-acetylmuramoyl-L-alanyl-gamma-D-glutamyl-meso-2,6-diaminopimelate. ATP + UDP-N-acetylmuramoyl-L-alanyl-D-glutamate + meso-2,6-Diaminoheptanedioate <=> ADP + Orthophosphate + UDP-N-acetylmuramoyl-L-alanyl-gamma-D-glutamyl-meso-2,6-diaminopimelate (R02788, EC 6.3.2.13). Catalysed by UDP-N-acetylmuramoyl-L-alanyl-D-glutamate--2,6-diaminopimelate ligase: EB229_18690.
UDP-N-acetylmuramoyl-L-alanyl-gamma-D-glutamyl-meso-2,6-diaminopimelate + D-Alanyl-D-alanine => UDP-N-acetylmuramoyl-L-alanyl-D-glutamyl-6-carboxy-L-lysyl-D-alanyl-D-alanine. ATP + UDP-N-acetylmuramoyl-L-alanyl-gamma-D-glutamyl-meso-2,6-diaminopimelate + D-Alanyl-D-alanine <=> ADP + Orthophosphate + UDP-N-acetylmuramoyl-L-alanyl-D-glutamyl-6-carboxy-L-lysyl-D-alanyl-D-alanine (R04617, EC 6.3.2.10). Catalysed by UDP-N-acetylmuramoyl-tripeptide--D-alanyl-D-alanine ligase: EB229_18695.
UDP-N-acetylmuramoyl-L-alanyl-D-glutamyl-6-carboxy-L-lysyl-D-alanyl-D-alanine + di-trans,poly-cis-Undecaprenyl phosphate => Undecaprenyl-diphospho-N-acetylmuramoyl-L-alanyl-D-glutamyl-meso-2,6-diaminopimeloyl-D-alanyl-D-alanine. UDP-N-acetylmuramoyl-L-alanyl-D-glutamyl-6-carboxy-L-lysyl-D-alanyl-D-alanine + di-trans,poly-cis-Undecaprenyl phosphate <=> UMP + Undecaprenyl-diphospho-N-acetylmuramoyl-L-alanyl-D-glutamyl-meso-2,6-diaminopimeloyl-D-alanyl-D-alanine (R05630, EC 2.7.8.13). Catalysed by phospho-N-acetylmuramoyl-pentapeptide-transferase: EB229_18700.
Undecaprenyl-diphospho-N-acetylmuramoyl-L-alanyl-D-glutamyl-meso-2,6-diaminopimeloyl-D-alanyl-D-alanine => Undecaprenyl-diphospho-N-acetylmuramoyl-(N-acetylglucosamine)-L-alanyl-D-glutamyl-meso-2,6-diaminopimeloyl-D-alanyl-D-alanine. Undecaprenyl-diphospho-N-acetylmuramoyl-L-alanyl-D-glutamyl-meso-2,6-diaminopimeloyl-D-alanyl-D-alanine + UDP-N-acetyl-alpha-D-glucosamine <=> Undecaprenyl-diphospho-N-acetylmuramoyl-(N-acetylglucosamine)-L-alanyl-D-glutamyl-meso-2,6-diaminopimeloyl-D-alanyl-D-alanine + UDP (R05032, EC 2.4.1.227). Catalysed by UDP-N-acetylglucosamine--N-acetylmuramyl-(pentapeptide) pyrophosphoryl-undecaprenol N-acetylglucosamine transferase: murG.
UDP-N-acetyl-3-(1-carboxyvinyl)-D-glucosamine => UDP-N-acetylmuramate. UDP-N-acetylmuramate + NADP+ <=> UDP-N-acetyl-3-(1-carboxyvinyl)-D-glucosamine + NADPH + H+ (R03192, EC 1.3.1.98). Catalysed by UDP-N-acetylmuramate dehydrogenase: murB.
D-Alanine <=> D-Alanyl-D-alanine. ATP + 2 D-Alanine <=> ADP + Orthophosphate + D-Alanyl-D-alanine (R01150, EC 6.3.2.4). Catalysed by D-alanine-D-alanine ligase: EB229_17680, EB229_18730.
trans,trans-Farnesyl diphosphate => di-trans,poly-cis-Undecaprenyl diphosphate. trans,trans-Farnesyl diphosphate + 8 Isopentenyl diphosphate <=> di-trans,poly-cis-Undecaprenyl diphosphate + 8 Diphosphate (R06447, EC 2.5.1.31). Catalysed by undecaprenyl diphosphate synthase: EB229_22455.
di-trans,poly-cis-Undecaprenyl diphosphate => di-trans,poly-cis-Undecaprenyl phosphate. di-trans,poly-cis-Undecaprenyl diphosphate + H2O <=> di-trans,poly-cis-Undecaprenyl phosphate + Orthophosphate (R05627, EC 3.6.1.27). Catalysed by undecaprenyl-diphosphatase: EB229_03870, EB229_24410.

Other genes on the map
EB229_07040: monofunctional biosynthetic peptidoglycan transglycosylase [K03814; EC 2.4.99.28]
EB229_09060: penicillin-binding protein [K05366; EC 2.4.99.28, 3.4.16.4]
EB229_24010: penicillin-binding protein 1A [K05366; EC 2.4.99.28, 3.4.16.4]
EB229_28030: penicillin-binding protein 1A [K05366; EC 2.4.99.28, 3.4.16.4]
pbpC (EB229_18275): penicillin-binding protein 1C [K05367; EC 2.4.99.28]
ftsW (EB229_18710): putative lipid II flippase FtsW [K03588; EC 2.4.99.28]
EB229_18685: penicillin-binding protein 2 [K03587; EC 3.4.16.4]
EB229_22360: D-alanyl-D-alanine carboxypeptidase [K07258; EC 3.4.16.4]
EB229_23135: D-alanyl-D-alanine carboxypeptidase [K07258; EC 3.4.16.4]
